Organism: Musa acuminata
Source: MapMan bin assignment (PLAZA 5.0)

Genes assigned to this bin (1):
- Ma05_g07910

MapMan bin: RNA processing > RNA 3'-end processing > snRNA maturation > DSP snRNA processing complex > component DSP4
Identifier: 16.3.2.1.4
Parent bin: RNA processing > RNA 3'-end processing > snRNA maturation > DSP snRNA processing complex
